Pathway: Cell cycle - Caulobacter - Acetobacter persici
KEGG pathway aper04112
Organism: Acetobacter persici (Prokaryotes > Bacteria > Alphaproteobacteria > Acetobacter)
Projected from a reference pathway through KEGG orthologs, so not all of it need apply to this organism.
Class: Cellular Processes > Cell growth and death

Cell cycle progression of Caulobacter crescentus is implemented by an elaborate transcriptional regulatory network. During the life cycle, Caulobacter divides asymmetrically producing two distinct cell types with specialized development programs. The sessile stalked cell immediately initiates a new round of division cycle, whereas the motile swarmer cell remains in the G1 phase for a defined interval before differentiating into the stalked cell and entering into the S phase. The division process is centered around three master regulator proteins, DnaA, GcrA, and CtrA. DnaA and GcrA together drive the synthesis of proteins needed to complete DNA replication. CtrA controls the transcription of a diverse group of genes, which are required for essential morphological, metabolic, and cell cycle events.

Interactions and regulation (reference wiring, genes placed by orthology)
  A0U91_01965 [dnaA] induces expression of A0U91_04720 [dnaB].
  A0U91_13725 [lon] inhibits A0U91_03400 [ccrM].
  The complex of clpP/A0U91_11880 [clpP] + A0U91_13720 [clpX] inhibits A0U91_15605 [ctrA].
  A0U91_15605 [ctrA] induces expression of A0U91_12540 [ftsQ], A0U91_12530 [ftsZ], A0U91_12565 [ftsW], A0U91_12560 [murG] and A0U91_03400 [ccrM].

Genes
  A0U91_13725: endopeptidase La [K01338; EC 3.4.21.53]
  A0U91_11880: ATP-dependent Clp protease proteolytic subunit [K01358; EC 3.4.21.92]
  clpP (A0U91_13715): ATP-dependent Clp protease proteolytic subunit [K01358; EC 3.4.21.92]
  A0U91_01965: chromosomal replication initiation protein DnaA [K02313]
  A0U91_04720: replicative DNA helicase [K02314; EC 5.6.2.3]
  A0U91_12560: UDP-N-acetylglucosamine--N-acetylmuramyl-(pentapeptide) pyrophosphoryl-undecaprenol N-acetylglucosamine transferase [K02563; EC 2.4.1.227]
  A0U91_12530: cell division protein FtsZ [K03531]
  A0U91_13720: ATP-dependent Clp protease ATP-binding subunit ClpX [K03544]
  A0U91_12565: cell division protein FtsW [K03588; EC 2.4.99.28]
  A0U91_12540: cell division protein FtsQ [K03589]
  A0U91_04925: RIP metalloprotease RseP [K11749; EC 3.4.24.-]
  A0U91_03400: modification methylase [K13581; EC 2.1.1.72]
  A0U91_15605: hypothetical protein [K13584]
